MapMan bin: Cytoskeleton organisation > microtubular network > microtubule Tubulin heterodimer formation > Augmin gamma-Tubulin Ring Complex recruiting complex > component AUG7
Species: Eragrostis curvula
Database: MapMan bin assignment (PLAZA 5.0)
Identifier: 20.1.2.2.7
Parent bin: Cytoskeleton organisation > microtubular network > microtubule Tubulin heterodimer formation > Augmin gamma-Tubulin Ring Complex recruiting complex

Genes assigned to this bin (1):
- EJB05_18313
